EMBL GEMs Millisia brevis NBRC 105863: Polyprenyl Metabolism
Organism: Millisia brevis NBRC 105863
4 reactions and 1 gene.
The model file names no subsystems; reactions are grouped by the subsystem or pathway that their identifiers have in BiGG, VMH, KEGG or MetaCyc, so a group may be only a fragment of its pathway.

- Farnesyl diphosphate + 7 Isopentenyl diphosphate → 7 Diphosphate + (E,E,E,E,E,E,E,Z,Z) Decaprenyl diphosphate in the cytosol. DCPDPS, no gene assigned.
- Isopentenyl diphosphate + (E,E,E,E,E,E,E,Z,Z) Decaprenyl diphosphate → Diphosphate + Undecaprenyl diphosphate in the cytosol. UDPDPS2, encoded by WP_084350918.1.
- Farnesyl diphosphate + 7 Isopentenyl diphosphate → 7 Diphosphate + All trans Decaprenyl diphosphate in the cytosol. Decaprenyl synthase (EC 2.5.1.91), no gene assigned.
- Isopentenyl diphosphate + All trans Decaprenyl diphosphate → Diphosphate + Undecaprenyl diphosphate in the cytosol. Undecaprenyl-diphosphate synthase, encoded by WP_084350918.1.